Methionine biosynthesis in Novisyntrophococcus fermenticellae JN500902

Genome GCF_018866245.1 (Clostridia); 7 of 10 orthologous groups present.

- ThrA, Homoserine dehydrogenase (COG0460; EC 1.1.1.3): KNL20_RS14075 (WP_230398360.1, 408 aa)
- MetA, Homoserine O-succinyltransferase (COG1897; EC 2.3.1.46): KNL20_RS09960 (WP_230397613.1, 306 aa)
- MetC, Cystathionine gamma-synthase (COG0626; EC 2.5.1.48): KNL20_RS07150 (WP_230399905.1, 384 aa)
- MET17, O-acetylhomoserine sulfhydrylase (COG2873; EC 2.5.1.49): KNL20_RS05410 (WP_230399601.1, 436 aa)
- MetH1, Methionine synthase I (cobalamin-dependent), methyltransferase domain (COG0646; EC 2.1.1.13): KNL20_RS15390 (WP_230398576.1, 291 aa)
- MetH2, Methionine synthase I, cobalamin-binding domain (COG1410; EC 2.1.1.13): KNL20_RS06655 (WP_230399818.1, 269 aa), KNL20_RS08205 (WP_230397298.1, 261 aa)
- MetK, S-adenosylmethionine synthetase (COG0192; EC 2.5.1.6): KNL20_RS00280 (WP_230400013.1, 395 aa)
Not found in this genome: MET2 (COG2021), MetE (COG0620), MetK2 (COG1812)
